A KEGG organism pathway
Organism: Nitratireductor thuwali (Prokaryotes > Bacteria > Alphaproteobacteria > Nitratireductor)
Derived from the reference map by orthology, which does not show that the pathway is active here.

## Reaction sequence 1 (genes listed for only part of it)
(1) Cyclohexane-1-carboxylate => Cyclohexane-1-carbonyl-CoA. Cyclohexane-1-carboxylate + CoA + ATP <=> Cyclohexane-1-carbonyl-CoA + AMP + Diphosphate (R05620, EC 6.2.1.-). Catalysed by cyclohexanecarboxylate-CoA ligase: fadK (NTH_01534).
(2) Cyclohexane-1-carbonyl-CoA => Cyclohex-1-ene-1-carbonyl-CoA. Cyclohexane-1-carbonyl-CoA + Acceptor <=> Cyclohex-1-ene-1-carbonyl-CoA + Reduced acceptor (R05619, EC 1.3.-.-). Catalysed by cyclohexanecarboxyl-CoA dehydrogenase: acrC (NTH_04496).
(3) Cyclohex-1-ene-1-carbonyl-CoA => 2-Hydroxycyclohexane-1-carbonyl-CoA. Reaction R05600. No gene is listed for this step.
(4) 2-Hydroxycyclohexane-1-carbonyl-CoA => 2-Oxocyclohexane-1-carbonyl-CoA. 2-Hydroxycyclohexane-1-carbonyl-CoA + NAD+ <=> 2-Oxocyclohexane-1-carbonyl-CoA + NADH + H+ (R05582, EC 1.1.1.-). Catalysed by 2-hydroxycyclohexanecarboxyl-CoA dehydrogenase: fabG_10 (NTH_04475).
(5) 2-Oxocyclohexane-1-carbonyl-CoA => Pimeloyl-CoA. Reaction R05592. No gene is listed for this step.

## Further reactions
  2-Oxo-2,3-dihydrofuran-5-acetate => 3-Oxoadipate. 2-Oxo-2,3-dihydrofuran-5-acetate + H2O <=> 3-Oxoadipate (R02991, EC 3.1.1.24). Catalysed by 3-oxoadipate enol-lactonase: catD (NTH_03046).
  Cyclohexane-1-carboxylate => trans-4-Hydroxycyclohexanecarboxylate. Cyclohexane-1-carboxylate + 2 Reduced ferredoxin + Oxygen + 2 H+ <=> trans-4-Hydroxycyclohexanecarboxylate + 2 Oxidized ferredoxin + H2O (R13327, EC 1.14.15.40). Catalysed by 3-phenylpropionate/trans-cinnamate dioxygenase ferredoxin reductase component: thcD (NTH_03075); ferredoxin, 2Fe-2S: fdxE (NTH_00195).
  Catechol => 2-Hydroxymuconate semialdehyde. Catechol + Oxygen <=> 2-Hydroxymuconate semialdehyde (R00816, EC 1.13.11.2). Catalysed by catechol 2,3-dioxygenase: catE (NTH_03742).
  2-Hydroxymuconate semialdehyde => 2-Hydroxy-2,4-pentadienoate. 2-Hydroxy-2,4-pentadienoate + Formate <=> 2-Hydroxymuconate semialdehyde + H2O (R02604, EC 3.7.1.9). Catalysed by 2-hydroxymuconate-semialdehyde hydrolase: xylF_2 (NTH_04516).
  3-Oxoadipyl-CoA => Succinyl-CoA + Acetyl-CoA. Succinyl-CoA + Acetyl-CoA <=> CoA + 3-Oxoadipyl-CoA (R00829, EC 2.3.1.174). Catalysed by 3-oxoadipyl-CoA thiolase: paaJ (NTH_01398).
  3,4-Dihydroxybenzoate => 3-Carboxy-cis,cis-muconate. 3,4-Dihydroxybenzoate + Oxygen <=> 3-Carboxy-cis,cis-muconate (R01631, EC 1.13.11.3). Catalysed by protocatechuate 3,4-dioxygenase, alpha subunit: pcaG (NTH_00642); protocatechuate 3,4-dioxygenase, beta subunit: pcaH (NTH_00641).
  3-Carboxy-cis,cis-muconate => 2-Carboxy-2,5-dihydro-5-oxofuran-2-acetate. 2-Carboxy-2,5-dihydro-5-oxofuran-2-acetate <=> 3-Carboxy-cis,cis-muconate (R03307, EC 5.5.1.2). Catalysed by 3-carboxy-cis,cis-muconate cycloisomerase: pcaB (NTH_00643).
  Parapyruvate => Pyruvate. Parapyruvate <=> 2 Pyruvate (R00008, EC 4.1.3.17). Catalysed by 4-hydroxy-4-methyl-2-oxoglutarate aldolase: galC (NTH_01142).
  4-Hydroxybenzoate <=> 3,4-Dihydroxybenzoate. 4-Hydroxybenzoate + Oxygen + NADPH + H+ <=> 3,4-Dihydroxybenzoate + NADP+ + H2O (R01298, EC 1.14.13.2). Catalysed by p-hydroxybenzoate 3-monooxygenase: pobA (NTH_00639).
  3-Hydroxypimeloyl-CoA => 3-Oxopimeloyl-CoA. 3-Hydroxypimeloyl-CoA + NAD+ <=> 3-Oxopimeloyl-CoA + NADH + H+ (R05305, EC 1.1.1.35). Catalysed by 3-hydroxyacyl-CoA dehydrogenase / enoyl-CoA hydratase / 3-hydroxybutyryl-CoA epimerase: fadJ_1 (NTH_00510), fadJ_2 (NTH_02534); 3-hydroxyacyl-CoA dehydrogenase: fadB_1 (NTH_03044).
  Glutaryl-CoA => Crotonoyl-CoA. Glutaryl-CoA + Electron-transferring flavoprotein <=> Crotonoyl-CoA + Reduced electron-transferring flavoprotein + CO2 (R02488, EC 1.3.8.6). Catalysed by glutaryl-CoA dehydrogenase: mmgC_2 (NTH_03020).
  Crotonoyl-CoA => (S)-3-Hydroxybutanoyl-CoA. (S)-3-Hydroxybutanoyl-CoA <=> Crotonoyl-CoA + H2O (R03026, EC 4.2.1.17). Catalysed by enoyl-CoA hydratase: echA8_1 (NTH_02193); 3-hydroxyacyl-CoA dehydrogenase / enoyl-CoA hydratase / 3-hydroxybutyryl-CoA epimerase: fadJ_1, fadJ_2.
  (S)-3-Hydroxybutanoyl-CoA => Acetoacetyl-CoA. (S)-3-Hydroxybutanoyl-CoA + NADP+ <=> Acetoacetyl-CoA + NADPH + H+ (R01976, EC 1.1.1.157). Catalysed by 3-hydroxybutyryl-CoA dehydrogenase: mmgB (NTH_01600).
  Acetoacetyl-CoA => Acetyl-CoA. 2 Acetyl-CoA <=> CoA + Acetoacetyl-CoA (R00238, EC 2.3.1.9). Catalysed by acetyl-CoA C-acetyltransferase: thlA (NTH_00511), phbA (NTH_01791), fadA_1 (NTH_02533), fadI (NTH_03353).
  2-Pyrone-4,6-dicarboxylate => (1E)-4-Oxobut-1-ene-1,2,4-tricarboxylate. 2-Pyrone-4,6-dicarboxylate + H2O <=> (1E)-4-Oxobut-1-ene-1,2,4-tricarboxylate (R04277, EC 3.1.1.57). Catalysed by 2-pyrone-4,6-dicarboxylate lactonase: ligI (NTH_03186).
  (1E)-4-Oxobut-1-ene-1,2,4-tricarboxylate => 4-Carboxy-4-hydroxy-2-oxoadipate. 4-Carboxy-4-hydroxy-2-oxoadipate <=> (1E)-4-Oxobut-1-ene-1,2,4-tricarboxylate + H2O (R04478, EC 4.2.1.83). Catalysed by 4-oxalomesaconate hydratase: galB (NTH_01143).
  4-Carboxy-4-hydroxy-2-oxoadipate <=> Oxaloacetate + Pyruvate (R00350, EC 4.1.3.17). Catalysed by 4-hydroxy-4-methyl-2-oxoglutarate aldolase: galC.
  (1E)-4-Oxobut-1-ene-1,2,4-tricarboxylate <=> (1E,3E)-4-Hydroxybuta-1,3-diene-1,2,4-tricarboxylate (R07839, EC 5.3.2.8). Catalysed by 4-oxalomesaconate tautomerase: galD (NTH_01141).
  3-Sulfocatechol => 2-Hydroxymuconate. 3-Sulfocatechol + Oxygen + H2O <=> 2-Hydroxymuconate + Sulfite (R07795, EC 1.13.11.2). Catalysed by catechol 2,3-dioxygenase: catE.

Name of this pathway: Benzoate degradation - Nitratireductor thuwali
KEGG pathway ntu00362
Class: Metabolism > Xenobiotics biodegradation and metabolism
